TCA cycle in Candidatus Nitricoxidivorans perseverans

Genome GCA_030246985.1 (Betaproteobacteria); 13 of 16 orthologous groups present.

- GltA, Citrate synthase (COG0372; EC 2.3.3.16): OHM77_04215 (WIM06477.1, 436 aa)
  oxaloacetate + acetyl-CoA + H2O = citrate + CoA + H(+)
- AcnB, Aconitase B (COG1049; EC 4.2.1.3): OHM77_12855 (WIM05552.1, 854 aa)
  citrate = D-threo-isocitrate
- IcdM, Isocitrate dehydrogenase (COG2838; EC 1.1.1.42): OHM77_12850 (WIM05551.1, 739 aa)
  D-threo-isocitrate + NADP(+) = 2-oxoglutarate + CO2 + NADPH
- LeuB, Isocitrate dehydrogenase (COG0473; EC 1.1.1.42): OHM77_04855 (WIM06598.1, 350 aa)
  D-threo-isocitrate + NADP(+) = 2-oxoglutarate + CO2 + NADPH
- SucA, 2-oxoglutarate dehydrogenase complex, dehydrogenase (E1) component (COG0567; EC 1.2.4.2): OHM77_04210 (WIM07030.1, 918 aa)
  N(6)-[(R)-lipoyl]-L-lysyl-[protein] + 2-oxoglutarate + H(+) = N(6)-[(R)-S(8)-succinyldihydrolipoyl]-L-lysyl-[protein] + CO2
- SucD, Succinyl-CoA synthetase, alpha subunit (COG0074; EC 6.2.1.5): OHM77_12345 (WIM05458.1, 295 aa), OHM77_12845 (WIM05550.1, 903 aa)
  succinate + ATP + CoA = succinyl-CoA + ADP + phosphate
- SucC, Succinyl-CoA synthetase, beta subunit (COG0045; EC 6.2.1.5): OHM77_12340 (WIM05457.1, 388 aa), OHM77_12840 (WIM05549.1, 425 aa)
  succinate + ATP + CoA = succinyl-CoA + ADP + phosphate
- SdhA, Succinate dehydrogenase, flavoprotein subunit (COG1053; EC 1.3.5.1): OHM77_04230 (WIM06480.1, 595 aa), OHM77_12505 (WIM05487.1, 675 aa)
  a quinone + succinate = fumarate + a quinol
- SdhB/FrdB, Succinate dehydrogenase, Fe-S protein subunit (COG0479; EC 1.3.5.1): OHM77_04225 (WIM06479.1, 238 aa), OHM77_12830 (WIM05547.1, 345 aa)
  a quinone + succinate = fumarate + a quinol
- TtdA, Fumarate hydratase class I, N-terminal domain (COG1951; EC 4.2.1.2): OHM77_01675 (WIM06027.1, 507 aa)
  (S)-malate = fumarate + H2O
- FumA, Fumarate hydratase class I, C-terminal domain (COG1838; EC 4.2.1.2): OHM77_01675 (WIM06027.1, 507 aa)
  (S)-malate = fumarate + H2O
- FumC, Fumarase hydratase, class II (COG0114; EC 4.2.1.2): OHM77_01575 (WIM06008.1, 463 aa)
  (S)-malate = fumarate + H2O
- Mdh, Malate dehydrogenase (COG0039; EC 1.1.1.37): OHM77_04245 (WIM06483.1, 326 aa)
  (S)-malate + NAD(+) = oxaloacetate + NADH + H(+)
Not found in this genome: AcnA (COG1048), Icd (COG0538), AllD (COG2055)
